EMBL GEMs Corallococcus coralloides DSM 2259: 4 hydroxyphenylacetate catabolism
Organism: Corallococcus coralloides DSM 2259
4 reactions and 3 genes.
The model file names no subsystems; reactions are grouped by the subsystem or pathway that their identifiers have in BiGG, VMH, KEGG or MetaCyc, so a group may be only a fragment of its pathway.

1. 4 hydroxyphenylacetate 3 monooxygenase FADH2 (4HOXPACMOF), EC 1.14.14.9
   Flavin adenine dinucleotide reduced + O2 + 4-Hydroxyphenylacetate → Flavin adenine dinucleotide oxidized + H2O + 3-4-Dihydroxyphenylacetate  (cytosol)

2. 3 4 dihydroxyphenylacetate 2 3 dioxygenase (DHPDO), EC 1.13.11.15
   O2 + 3-4-Dihydroxyphenylacetate → H+ + 2-Hydroxy-5-carboxymethylmuconate-Semialdehyde  (cytosol)
   Genes: WP_014397070.1

3. 4 carboxy 2 hydroxymuconate 6 semialdehyde dehydrogenase (CMCMSAD), EC 1.2.1.60
   H2O + Nicotinamide adenine dinucleotide + 2-Hydroxy-5-carboxymethylmuconate-Semialdehyde → 2 H+ + Nicotinamide adenine dinucleotide - reduced + 5-Carboxymethyl-2-hydroxymuconate  (cytosol)
   Genes: WP_014393722.1

4. 5 carboxy 2 oxohept 3 enedioate decarboxylation (OPTCCL)
   H+ + 5-Carboxy-2-oxohept-3-enedioate → CO2 + 2-Hydroxyhepta-2-4-dienedioate  (cytosol)
   Genes: WP_014399261.1